Organism: Neisseria dentiae. Proteins placed by automatic annotation (unreviewed entries).

Sub-pathway: L-homoserine from L-aspartate
Step 1 of 3: aspartate kinase (EC 2.7.2.4). Genes: BWD09_00025 (A0A1X3DG67)
  L-aspartate + ATP = 4-phospho-L-aspartate + ADP [RHEA:23776]
Step 2 of 3: aspartate-semialdehyde dehydrogenase (EC 1.2.1.11). Genes: asd (BWD09_09665, A0A1X3D544)
  L-aspartate 4-semialdehyde + phosphate + NADP(+) = 4-phospho-L-aspartate + NADPH + H(+) [RHEA:24284]

Sub-pathway: O-succinyl-L-homoserine from L-homoserine
Step 1 of 1: homoserine O-succinyltransferase (EC 2.3.1.46). Genes: metXS (BWD09_08620, A0A1X3D6G1)
  L-homoserine + succinyl-CoA = O-succinyl-L-homoserine + CoA [RHEA:22008]

Sub-pathway: L-homocysteine from O-succinyl-L-homoserine
Step 1 of 1. Genes: metZ (BWD09_06000, A0A1X3DBT4)
  O-succinyl-L-homoserine + hydrogen sulfide = L-homocysteine + succinate [RHEA:27826]

Sub-pathway: L-methionine from L-homocysteine (MetE route)
Step 1 of 1: 5-methyltetrahydropteroyltriglutamate--homocysteine S-methyltransferase (EC 2.1.1.14). Genes: metE (BWD09_04955, A0A1X3DDI3)
  5-methyltetrahydropteroyltri-L-glutamate + L-homocysteine = tetrahydropteroyltri-L-glutamate + L-methionine [RHEA:21196]

Not placed at a step:
Other members. Genes: BWD09_10790 (A0A1X3D302)

Pathway: L-methionine biosynthesis via de novo pathway (amino-acid biosynthesis) in Neisseria dentiae.
